Predicted complex CFAP45-DYNLRB2
Organism: Homo sapiens
Complex Portal accession: CPX-17599

Components:
DYNLRB2 (Dynein light chain roadblock-type 2, UniProt Q8TF09)
CFAP45 (Cilia- and flagella-associated protein 45, UniProt Q9UL16)

hu.MAP: huMAP3_12278.1
Evidence: machine learning method evidence used in automatic assertion (ECO:0008004)